Phospholipid biosynthesis in Candidatus Pristimantibacillus lignocellulolyticus

Genome GCA_023639215.1 (Bacilli); 7 of 8 orthologous groups present.

- PlsC, 1-acyl-sn-glycerol-3-phosphate acyltransferase (COG0204; EC 2.3.1.51): NAG76_20330 (URN94143.1, 193 aa)
- CdsA, CDP-diglyceride synthetase (COG0575; EC 2.7.7.41): NAG76_16615 (URN93442.1, 264 aa)
- Cls, Phosphatidylserine/phosphatidylglycerophosphate/cardiolipin synthase (COG1502; EC 2.7.8.8): NAG76_04820 (URN95571.1, 483 aa)
- Psd, Phosphatidylserine decarboxylase (COG0688; EC 4.1.1.65): NAG76_13300 (URN92820.1, 262 aa)
- PgsA, Phosphatidylglycerophosphate synthase (COG0558; EC 2.7.8.5): NAG76_16805 (URN93478.1, 191 aa), NAG76_18435 (URN93786.1, 195 aa)
- PgpA, Phosphatidylglycerophosphatase A (COG1267; EC 3.1.3.27): NAG76_13365 (URN92833.1, 162 aa), NAG76_13470 (URN92853.1, 179 aa)
- PgpB, Membrane-associated phospholipid phosphatase (COG0671; EC 3.1.3.27): NAG76_13025 (URN92769.1, 188 aa), NAG76_16940 (URN93505.1, 299 aa)
Not found in this genome: PlsB (COG2937)
